Fusobacterium nucleatum KCOM3187

Carbohydrate-active enzymes of this genome, by CAZy family (locus or protein name [GenBank protein]).
Taxonomy ID: 851
Lineage: cellular organisms; Bacteria; Fusobacteriati; Fusobacteriota; Fusobacteriia; Fusobacteriales; Fusobacteriaceae; Fusobacterium
Glycoside Hydrolases (GH) in 5 proteins; GlycosylTransferases (GT) in 29 proteins; Carbohydrate Esterases (CE) in 5 proteins; Carbohydrate-Binding Modules (CBM) in 3 proteins

GH73
  LDK25_08835 [WYA59303.1]
GH77
  LDK25_04460 (MalQ) [WYA60402.1]
GH191
  LDK25_06920 [WYA58942.1]
GT2
  LDK25_03435 [WYA60207.1]
  LDK25_07230 [WYA59000.1]
  LDK25_09360 [WYA59405.1]
  LDK25_08640 [WYA59264.1]
  LDK25_09350 [WYA59404.1]
GT4
  LDK25_07240 [WYA59002.1]
  LDK25_09405 [WYA59412.1]
  LDK25_09825 [WYA59487.1]
  LDK25_09415 [WYA59414.1]
  LDK25_06905 (PelF) [WYA58939.1]
GT4+CE4
  LDK25_06945 [WYA58947.1]
GT5
  LDK25_04485 [WYA60407.1]
GT9
  LDK25_03430 [WYA60206.1]
  LDK25_03855 [WYA60287.1]
  LDK25_09385 [WYA59408.1]
  LDK25_07250 [WYA59004.1]
  LDK25_03425 [WYA60205.1]
  LDK25_03415 [WYA60203.1]
GT19
  LDK25_05665 (LpxB) [WYA58705.1]
GT28
  LDK25_08230 (MurG) [WYA59188.1]
GT30
  LDK25_08925 (TrmB) [WYA59321.1]
GT32
  LDK25_07220 [WYA58998.1]
GT35
  LDK25_04465 [WYA60403.1]
GT51
  LDK25_05735 (PbpC) [WYA58719.1]
  LDK25_03510 [WYA60221.1]
GT104
  LDK25_05150 (EarP) [WYA60539.1]
GT119
  LDK25_03720 (RodA) [WYA60261.1]
  LDK25_00140 [WYA59619.1]
GT121
  LDK25_07205 [WYA58995.1]
CE4
  LDK25_07225 [WYA58999.1]
  LDK25_07235 [WYA59001.1]
CE9
  LDK25_02915 (NagA) [WYA60107.1]
CE11
  LDK25_05685 (LpxC) [WYA58709.1]
CBM48+GH13
  LDK25_04470 (GlgB) [WYA60404.1]
  LDK25_04750 [WYA60460.1]
CBM50+CBM50
  LDK25_02525 [WYA60031.1]